Protein homeostasis > protein quality control > Hsp90 chaperone system > chaperone (Hsp90)
Marchantia polymorpha, MapMan bin assignment (MapMan store resource 538)

Identifier: 19.1.6.1
Parent bin: Protein homeostasis > protein quality control > Hsp90 chaperone system

Genes assigned to this bin (5):
mapoly0002s0217, mapoly0031s0145, mapoly0071s0016, mapoly0126s0019, mapoly0173s0011
